Pathway: O-Antigen nucleotide sugar biosynthesis - Rhodophyticola porphyridii
KEGG pathway rpoh00541
Organism: Rhodophyticola porphyridii (Prokaryotes > Bacteria > Alphaproteobacteria > Rhodophyticola)
The steps and any description are KEGG's general ones. This genome's genes are matched to them by orthology.
Only part of this genome's gene assignments is listed here.
Class: Metabolism > Glycan biosynthesis and metabolism

[dTDP-L-Rha biosynthesis, Glc-1P => dTDP-L-Rha (module M00793, complete in this genome)]
Step 1: D-Glucose 1-phosphate => dTDP-glucose. Reaction R02328.
Step 2: dTDP-glucose => dTDP-4-oxo-6-deoxy-D-glucose. dTDP-glucose <=> dTDP-4-oxo-6-deoxy-D-glucose + H2O (R06513, EC 4.2.1.46). Catalysed by dTDP-glucose 4,6-dehydratase: rfbB (ABWH90_17580).
Step 3: dTDP-4-oxo-6-deoxy-D-glucose => dTDP-4-dehydro-beta-L-rhamnose. Reaction R06514.
Step 4: dTDP-4-dehydro-beta-L-rhamnose => dTDP-L-rhamnose. dTDP-L-rhamnose + NADP+ <=> dTDP-4-dehydro-beta-L-rhamnose + NADPH + H+ (R02777, EC 1.1.1.133). Catalysed by dTDP-4-dehydrorhamnose reductase: rfbD (ABWH90_17575).

[CMP-KDO biosynthesis, ribulose-5P => CMP-KDO (module M00063, partly present)]
Step 1: D-Ribulose 5-phosphate <=> D-Arabinose 5-phosphate. Reaction R01530.
Step 2: D-Arabinose 5-phosphate => 3-Deoxy-D-manno-octulosonate 8-phosphate. 3-Deoxy-D-manno-octulosonate 8-phosphate + Orthophosphate <=> Phosphoenolpyruvate + D-Arabinose 5-phosphate + H2O (R03254, EC 2.5.1.55). Catalysed by 2-dehydro-3-deoxyphosphooctonate aldolase (KDO 8-P synthase): kdsA (ABWH90_13980).
Step 3: 3-Deoxy-D-manno-octulosonate 8-phosphate => 3-Deoxy-D-manno-octulosonate. Reaction R03350.
Step 4: 3-Deoxy-D-manno-octulosonate => CMP-3-deoxy-D-manno-octulosonate. CTP + 3-Deoxy-D-manno-octulosonate <=> Diphosphate + CMP-3-deoxy-D-manno-octulosonate (R03351, EC 2.7.7.38). Catalysed by 3-deoxy-manno-octulosonate cytidylyltransferase (CMP-KDO synthetase): ABWH90_16935.

[CDP-Abe biosynthesis, Glc-1P => CDP-Abe (module M01030, partly present)]
Step 1: D-Glucose 1-phosphate <=> CDP-glucose. CTP + D-Glucose 1-phosphate <=> Diphosphate + CDP-glucose (R00956, EC 2.7.7.33). Catalysed by glucose-1-phosphate cytidylyltransferase: rfbF (ABWH90_05190).
Step 2: CDP-glucose => CDP-4-dehydro-6-deoxy-D-glucose. CDP-glucose <=> CDP-4-dehydro-6-deoxy-D-glucose + H2O (R02426, EC 4.2.1.45). Catalysed by CDP-glucose 4,6-dehydratase: rfbG (ABWH90_05185).
Step 3: CDP-4-dehydro-6-deoxy-D-glucose => CDP-4-dehydro-3,6-dideoxy-D-glucose. Reaction R03391 or R03392.
Step 4: CDP-4-dehydro-3,6-dideoxy-D-glucose => CDP-abequose. Reaction R08711.

[Further reactions]
GDP-mannose => GDP-4-dehydro-6-deoxy-D-mannose. GDP-mannose <=> GDP-4-dehydro-6-deoxy-D-mannose + H2O (R00888, EC 4.2.1.47). Catalysed by GDPmannose 4,6-dehydratase: gmd (ABWH90_15825).
D-Glucose 1-phosphate <=> UDP-glucose. UTP + D-Glucose 1-phosphate <=> Diphosphate + UDP-glucose (R00289, EC 2.7.7.9). Catalysed by UTP--glucose-1-phosphate uridylyltransferase: galU (ABWH90_16925).
N-Acetyl-alpha-D-glucosamine 1-phosphate => UDP-N-acetyl-alpha-D-glucosamine. UTP + N-Acetyl-alpha-D-glucosamine 1-phosphate <=> Diphosphate + UDP-N-acetyl-alpha-D-glucosamine (R00416, EC 2.7.7.23). Catalysed by bifunctional UDP-N-acetylglucosamine pyrophosphorylase / glucosamine-1-phosphate N-acetyltransferase: glmU (ABWH90_03055).

[Modules complete in this genome]
dTDP-L-Rha biosynthesis, Glc-1P => dTDP-L-Rha (M00793)
